Pathway: Sulfur metabolism - Tenebrio molitor (yellow mealworm)
KEGG pathway tmol00920
Organism: Tenebrio molitor (yellow mealworm) (Eukaryotes > Animals > Insects > Coleoptera)
Genes are placed on KEGG's reference pathway by orthology. The organism may not use every step.
Only part of this genome's gene assignments is listed here.
Class: Metabolism > Energy metabolism

## Reactions
  Sulfate <=> Adenylyl sulfate. ATP + Sulfate <=> Diphosphate + Adenylyl sulfate (R00529, EC 2.7.7.4). Catalysed by 3'-phosphoadenosine 5'-phosphosulfate synthase: Papss (138126522).
  Adenylyl sulfate => 3'-Phosphoadenylyl sulfate. ATP + Adenylyl sulfate <=> ADP + 3'-Phosphoadenylyl sulfate (R00509, EC 2.7.1.25). Catalysed by 3'-phosphoadenosine 5'-phosphosulfate synthase: Papss.
  3'-Phosphoadenylyl sulfate => Adenylyl sulfate. 3'-Phosphoadenylyl sulfate + H2O <=> Adenylyl sulfate + Orthophosphate (R00508, EC 3.1.3.7). Catalysed by 3'(2'), 5'-bisphosphate nucleotidase: 138123759; Golgi-resident PAP phosphatase: 138124686.
  Sulfite => Sulfate. Sulfite + Oxygen + H2O <=> Sulfate + Hydrogen peroxide (R00533, EC 1.8.3.1). Catalysed by sulfite oxidase: shop (138134645).
  Hydrogen sulfide => S-Sulfanylglutathione. Hydrogen sulfide + Glutathione + Quinone <=> S-Sulfanylglutathione + Hydroquinone (R11929, EC 1.8.5.8). Catalysed by eukaryotic sulfide quinone oxidoreductase: Sqor (138135335).
  S-Sulfanylglutathione => Sulfite. S-Sulfanylglutathione + Oxygen + H2O <=> Glutathione + Sulfite (R08678, EC 1.13.11.18). Catalysed by sulfur dioxygenase: 138132916.
  Methanethiol => Hydrogen sulfide. Methanethiol + Oxygen + H2O <=> Hydrogen sulfide + Formaldehyde + Hydrogen peroxide (R01851, EC 1.8.3.4). Catalysed by methanethiol oxidase: 138141156.
